Squalene and cholesterol synthesis in Enterococcus faecalis ERR2221251
Subsystem of AGORA2 Enterococcus faecalis ERR2221251, a genome-scale metabolic model of Enterococcus faecalis ERR2221251, version 2.01. It holds 5 reactions and 5 genes.

1. Hydroxymethylglutaryl CoA synthase, EC 2.3.3.10
   CoA + H+ + Hydroxymethylglutaryl-CoA <-> Acetoacetyl-CoA + Acetyl-CoA + H2O  (cytosol)
   Genes: ERR2221251.contigs.RAST.CDS.2475
   MetaNetX MNXR100660

2. Mevalonate Kinase (ATP) Cytosol
   ATP + (R)-mevalonate -> (R)-5-phosphonatomevalonate(3-) + ADP + H+  (cytosol)
   Genes: ERR2221251.contigs.RAST.CDS.1257
   MetaNetX MNXR3507

3. Phosphomevalonate Kinase, Cytosol
   (R)-5-phosphonatomevalonate(3-) + ATP -> (R)-5-Diphosphomevalonate + ADP  (cytosol)
   Genes: ERR2221251.contigs.RAST.CDS.1255
   MetaNetX MNXR69766

4. Diphosphomevalonate Decarboxylase, Cytosol
   (R)-5-Diphosphomevalonate + ATP -> ADP + CO2 + Isopentenyl diphosphate + phosphate  (cytosol)
   Genes: ERR2221251.contigs.RAST.CDS.1256
   MetaNetX MNXR68753

5. Isopentenyl-Diphosphate D-Isomerase, EC 5.3.3.2
   Isopentenyl diphosphate <-> Dimethylallyl diphosphate  (cytosol)
   Genes: ERR2221251.contigs.RAST.CDS.1254
   Rhea 23287; KEGG R01123; MetaNetX MNXR100796

Genes: ERR2221251.contigs.RAST.CDS.1256, ERR2221251.contigs.RAST.CDS.2475, ERR2221251.contigs.RAST.CDS.1254, ERR2221251.contigs.RAST.CDS.1257, ERR2221251.contigs.RAST.CDS.1255